Pathway: Peroxisome - Streptomyces calvus
KEGG pathway sast04146
Organism: Streptomyces calvus (Prokaryotes > Bacteria > Actinomycetota > Streptomyces)
The steps and any description are KEGG's general ones. This genome's genes are matched to them by orthology.
Class: Cellular Processes > Transport and catabolism

Genes:
* CD934_03415: carnitine dehydratase [K01796; EC 5.1.99.4]
* CD934_18120: acyl-CoA oxidase [K00232; EC 1.3.3.6]
* CD934_00560: long-chain fatty acid--CoA ligase [K01897; EC 6.2.1.3]
* CD934_01950: long-chain fatty acid--CoA ligase [K01897; EC 6.2.1.3]
* CD934_04260: long-chain fatty acid--CoA ligase [K01897; EC 6.2.1.3]
* CD934_17760: long-chain fatty acid--CoA ligase [K01897; EC 6.2.1.3]
* CD934_22510: long-chain fatty acid--CoA ligase [K01897; EC 6.2.1.3]
* CD934_24835: long-chain fatty acid--CoA ligase [K01897; EC 6.2.1.3]
* CD934_27220: acyl-CoA synthetase [K01897; EC 6.2.1.3]
* CD934_29270: long-chain fatty acid--CoA ligase [K01897; EC 6.2.1.3]
* CD934_10975: NADH pyrophosphatase [K03426; EC 3.6.1.22]
* CD934_01380: FAD-binding oxidoreductase [K00803; EC 2.5.1.26]
* CD934_03375: amino acid oxidase [K00273; EC 1.4.3.3]
* CD934_22680: amino acid oxidase [K00273; EC 1.4.3.3]
* CD934_30650: isocitrate dehydrogenase (NADP(+)) [K00031; EC 1.1.1.42]
* CD934_21355: hydroxymethylglutaryl-CoA lyase [K01640; EC 4.1.3.4]
* CD934_01805: catalase [K03781; EC 1.11.1.6]
* CD934_05470: catalase [K03781; EC 1.11.1.6]
* CD934_10850: catalase [K03781; EC 1.11.1.6]
* CD934_32570: catalase HPII [K03781; EC 1.11.1.6]
* CD934_31115: superoxide dismutase [K04564; EC 1.15.1.1]
